UMP biosynthesis via de novo pathway in Naegleria gruberi

Class: Pyrimidine metabolism. Proteins placed by automatic annotation (unreviewed entries).

Sub-pathway: (S)-dihydroorotate from bicarbonate
Step 2 of 3: aspartate carbamoyltransferase (EC 2.1.3.2). Genes: NAEGRDRAFT_74661 (D2VZY3)
  carbamoyl phosphate + L-aspartate = N-carbamoyl-L-aspartate + phosphate + H(+) [RHEA:20013]

Sub-pathway: orotate from (S)-dihydroorotate (quinone route)
Step 1 of 1: dihydroorotate dehydrogenase (quinone) (EC 1.3.5.2). Genes: NAEGRDRAFT_45450 (D2UZD6)
  (S)-dihydroorotate + a quinone = orotate + a quinol [RHEA:30187]

Not placed at a step:
Other members. Genes: NAEGRDRAFT_82737 (D2VRR8)
